EMBL GEMs Micromonospora purpureochromogenes DSM 43821: Pentose phosphate pathway
Organism: Micromonospora purpureochromogenes DSM 43821
9 reactions and 12 genes.
The model file names no subsystems; reactions are grouped by the subsystem or pathway that their identifiers have in BiGG, VMH, KEGG or MetaCyc, so a group may be only a fragment of its pathway.

1. 2-dehydro-3-deoxy-phosphogluconate aldolase, EC 4.1.2.55
   2-Dehydro-3-deoxy-D-gluconate 6-phosphate → Glyceraldehyde 3-phosphate + Pyruvate  (cytosol)
   Genes: WP_088961907.1

2. Transaldolase, EC 2.2.1.2
   Glyceraldehyde 3-phosphate + Sedoheptulose 7-phosphate ⇌ D-Erythrose 4-phosphate + D-Fructose 6-phosphate  (cytosol)
   Genes: WP_088961249.1

3. Transketolase, EC 2.2.1.1
   D-Erythrose 4-phosphate + D-Xylulose 5-phosphate ⇌ D-Fructose 6-phosphate + Glyceraldehyde 3-phosphate  (cytosol)
   Genes: WP_088961250.1 or WP_088964612.1 or (WP_088959790.1 and WP_088959791.1)

4. Transketolase, EC 2.2.1.1
   Alpha-D-Ribose 5-phosphate + D-Xylulose 5-phosphate ⇌ Glyceraldehyde 3-phosphate + Sedoheptulose 7-phosphate  (cytosol)
   Genes: WP_088961250.1 or WP_088964612.1 or (WP_088959790.1 and WP_088959791.1)

5. Glucose 6-phosphate dehydrogenase, EC 1.1.1.49
   D-Glucose 6-phosphate + NADP+ ⇌ 6-phospho-D-glucono-1,5-lactone + H+ + NADPH  (cytosol)
   Genes: WP_088961247.1

6. 6-phosphogluconolactonase, EC 3.1.1.31
   6-phospho-D-glucono-1,5-lactone + H2O → 6-Phospho-D-gluconate + H+  (cytosol)
   Genes: WP_088961245.1

7. Phosphogluconate dehydrogenase, EC 1.1.1.44
   6-Phospho-D-gluconate + NADP+ → CO2 + NADPH + D-Ribulose 5-phosphate  (cytosol)
   Genes: WP_088959664.1 or WP_088960802.1

8. Ribulose 5-phosphate 3-epimerase, EC 5.1.3.1
   D-Ribulose 5-phosphate ⇌ D-Xylulose 5-phosphate  (cytosol)
   Genes: WP_088962711.1

9. Ribose-5-phosphate isomerase, EC 5.3.1.6
   Alpha-D-Ribose 5-phosphate ⇌ D-Ribulose 5-phosphate  (cytosol)
   Genes: WP_088960719.1